A KEGG organism pathway
Organism: Microbacterium arborescens (Prokaryotes > Bacteria > Actinomycetota > Microbacterium)
Genes are placed on KEGG's reference pathway by orthology. The organism may not use every step.

Reactions
  3-Cyano-L-alanine => gamma-Glutamyl-beta-cyanoalanine. 3-Cyano-L-alanine + L-Glutamate <=> gamma-Glutamyl-beta-cyanoalanine + H2O (R03970, EC 2.3.2.2). Catalysed by gamma-glutamyltranspeptidase / glutathione hydrolase: QUC20_08800.
  3-Aminopropiononitrile => gamma-Glutamyl-beta-aminopropiononitrile. 3-Aminopropiononitrile + L-Glutamate <=> gamma-Glutamyl-beta-aminopropiononitrile + H2O (R03971, EC 2.3.2.2). Catalysed by gamma-glutamyltranspeptidase / glutathione hydrolase: QUC20_08800.
  Dhurrin => (S)-4-Hydroxymandelonitrile. Dhurrin + H2O <=> (S)-4-Hydroxymandelonitrile + beta-D-Glucose (R10035, EC 3.2.1.21). Catalysed by beta-glucosidase: QUC20_02400, QUC20_04780; beta-glucosidase: QUC20_00790.
  Glycine <=> L-Serine. 5,10-Methylenetetrahydrofolate + Glycine + H2O <=> Tetrahydrofolate + L-Serine (R00945, EC 2.1.2.1). Catalysed by glycine hydroxymethyltransferase: glyA (QUC20_12525).
  Prunasin => Mandelonitrile. Prunasin + H2O <=> Mandelonitrile + D-Glucose (R02558, EC 3.2.1.21). Catalysed by beta-glucosidase: QUC20_02400, QUC20_04780; beta-glucosidase: QUC20_00790.
  Amygdalin => Prunasin. Prunasin + D-Glucose <=> Amygdalin + H2O (R02985, EC 3.2.1.21). Catalysed by beta-glucosidase: QUC20_02400, QUC20_04780; beta-glucosidase: QUC20_00790.
  Lotaustralin => (2R)-2-Hydroxy-2-methylbutanenitrile. Lotaustralin + H2O <=> (2R)-2-Hydroxy-2-methylbutanenitrile + beta-D-Glucose (R10039, EC 3.2.1.21). Catalysed by beta-glucosidase: QUC20_02400, QUC20_04780; beta-glucosidase: QUC20_00790.
  Linamarin => Acetone cyanohydrin. Linamarin + H2O <=> Acetone cyanohydrin + beta-D-Glucose (R10040, EC 3.2.1.21). Catalysed by beta-glucosidase: QUC20_02400, QUC20_04780; beta-glucosidase: QUC20_00790.

The pathway described above: Cyanoamino acid metabolism - Microbacterium arborescens
KEGG pathway mark00460
Class: Metabolism > Metabolism of other amino acids
